UMP biosynthesis via salvage pathway in Streptomyces venezuelae ATCC 10712

Class: Pyrimidine metabolism. Proteins placed by automatic annotation (unreviewed entries).

Sub-pathway: UMP from uracil
Step 1 of 1: uracil phosphoribosyltransferase (EC 2.4.2.9). Genes: upp (SVEN_3792, F2REF5)
  UMP + diphosphate = 5-phospho-alpha-D-ribose 1-diphosphate + uracil [RHEA:13017]
